Type X secretion system in Gordonia KTR9

Genome GCF_000143885.2 (Actinomycetota); 1 of 6 orthologous groups present.

- ChiX, Type X secretion system peptidoglycan hydrolase component ChiX (COG6078): KTR9_RS07890 (WP_014925946.1, 237 aa), KTR9_RS25985 (WP_014928941.1, 176 aa)
Not found in this genome: ChiW (COG6077), ChiY (COG6079), ChiZ (COG6080), LydA (COG6081), ZliS (COG3926)
